S-adenosyl-L-methionine biosynthesis in Leptospira wolbachii serovar Codice str. CDC

Class: Amino-acid biosynthesis. Proteins placed by automatic annotation (unreviewed entries).

Sub-pathway: S-adenosyl-L-methionine from L-methionine
Step 1 of 1: methionine adenosyltransferase (EC 2.5.1.6). Genes: metK (LEP1GSC195_3802, R8ZZ79)
  L-methionine + ATP + H2O = S-adenosyl-L-methionine + phosphate + diphosphate [RHEA:21080]
